A KEGG organism pathway
Organism: Paenibacillus cellulosilyticus (Prokaryotes > Bacteria > Bacilli > Paenibacillus)
The steps and any description are KEGG's general ones. This genome's genes are matched to them by orthology.

Genes
  fliE (HUB94_18780): flagellar hook-basal body complex protein FliE [K02408]
  fliF (HUB94_18775): flagellar M-ring protein FliF [K02409]
  fliG (HUB94_18770): flagellar motor switch protein FliG [K02410]
  HUB94_18765: flagellar assembly protein FliH [K02411]
  fliI (HUB94_18760): flagellar protein export ATPase FliI [K02412; EC 7.4.2.8]
  fliJ (HUB94_18755): flagellar export protein FliJ [K02413]
  HUB94_18745: flagellar hook-length control protein FliK [K02414]
  HUB94_18720: flagellar basal body-associated FliL family protein [K02415]
  fliM (HUB94_18715): flagellar motor switch protein FliM [K02416]
  fliY (HUB94_18710): flagellar motor switch phosphatase FliY [K02417]
  HUB94_18700: flagellar biosynthetic protein FliO [K02418]
  fliP (HUB94_18695): flagellar type III secretion system pore protein FliP [K02419]
  fliQ (HUB94_18690): flagellar biosynthesis protein FliQ [K02420]
  fliR (HUB94_18685): flagellar type III secretion system protein FliR [K02421]
  flhA (HUB94_18675): flagellar biosynthesis protein FlhA [K02400]
  flhB (HUB94_18680): flagellar biosynthesis protein FlhB [K02401]
  flgB (HUB94_18790): flagellar basal body rod protein FlgB [K02387]
  flgC (HUB94_18785): flagellar basal body rod protein FlgC [K02388]
  flgD (HUB94_18740): flagellar hook assembly protein FlgD [K02389]
  flgF (HUB94_18730): flagellar basal-body rod protein FlgF [K02390]
  HUB94_27175: flagellar hook-basal body protein [K02391]
  flgF (HUB94_27170): flagellar basal-body rod protein FlgF [K02392]
  flgK (HUB94_27040): flagellar hook-associated protein FlgK [K02396]
  flgL (HUB94_27035): flagellar hook-associated protein FlgL [K02397]
  HUB94_27020: flagellin [K02406]
  fliD (HUB94_27010): flagellar filament capping protein FliD [K02407]
  fliS (HUB94_27005): flagellar export chaperone FliS [K02422]
  motA (HUB94_30535): flagellar motor stator protein MotA [K02556]
  motB (HUB94_30530): flagellar motor protein MotB [K02557]
  flgM (HUB94_27050): flagellar biosynthesis anti-sigma factor FlgM [K02398]
  HUB94_04275: transporter substrate-binding domain-containing protein [K02424]
  rpoD (HUB94_01595): RNA polymerase sigma factor RpoD [K03086]
  HUB94_18630: FliA/WhiG family RNA polymerase sigma factor [K02405]

This pathway is Flagellar assembly - Paenibacillus cellulosilyticus.
KEGG pathway pcel02040
Class: Cellular Processes > Cell motility
